[NiFe] hydrogenase maturation in Ectothiorhodospira mobilis

Class: Protein modification. Proteins placed by automatic annotation (unreviewed entries).

Member. Genes: SAMN05421721_102138 (A0A1I4PQ63)
  C-terminal L-cysteinyl-[HypE protein] + carbamoyl phosphate + ATP + H2O = C-terminal S-carboxamide-L-cysteinyl-[HypE protein] + AMP + phosphate + diphosphate + H(+) [RHEA:55636]
